Organism: Mus musculus
Source: Rat Genome Database disease ontology annotations
Evidence codes: ISO sequence orthology

Genes annotated directly (1):
- Lef1 (lymphoid enhancer binding factor 1): ISO from OMIM; ISO from ClinVar PMID:25741868

Disease: Ectodermal dysplasia 17 with or without limb malformations
A disease characterized by hypohidrosis and hair and tooth anomalies, with milder nail changes. Caused by heterozygous mutation in the LEF1 gene on chromosome 4q25.
Identifier: DOID:9009345
Synonyms: ECTD17
Parent terms: is a hypohidrotic ectodermal dysplasia
